EMBL GEMs Beijerinckia indica subsp indica ATCC 9039: Transport, extracellular
Organism: Beijerinckia indica subsp indica ATCC 9039
30 reactions and 16 genes.
The model file names no subsystems; reactions are grouped by the subsystem or pathway that their identifiers have in BiGG, VMH, KEGG or MetaCyc, so a group may be only a fragment of its pathway.

- Acetoacetate [extracellular space] + H+ [extracellular space] <=> Acetoacetate [cytosol] + H+ [cytosol]. Acetoacetate transport via proton symport, encoded by WP_012386546.1.
- Acetaldehyde [extracellular space] <=> Acetaldehyde [cytosol]. Acetaldehyde reversible transport, spontaneous (no gene).
- 2-Oxoglutarate [extracellular space] + H+ [extracellular space] <=> 2-Oxoglutarate [cytosol] + H+ [cytosol]. 2 oxoglutarate reversible transport via symport, encoded by WP_012384331.1.
- L-Arginine [extracellular space] + H+ [extracellular space] => L-Arginine [cytosol] + H+ [cytosol]. L arganine reversible transport via proton symport, encoded by WP_012384651.1.
- L-Aspartate [extracellular space] + 2 H+ [extracellular space] => L-Aspartate [cytosol] + 2 H+ [cytosol]. Aspartate transport via proton symport (2 H), encoded by WP_012383197.1.
- Butyrate (n-C4:0) [extracellular space] + H+ [extracellular space] <=> Butyrate (n-C4:0) [cytosol] + H+ [cytosol]. Butyrate transport via proton symport, reversible, encoded by WP_012386546.1.
- Benzoate [extracellular space] <=> Benzoate [cytosol]. Benzoate transport (diffusion), spontaneous (no gene).
- CO2 [extracellular space] <=> CO2 [cytosol]. CO2 transporter via diffusion, spontaneous (no gene).
- Deoxycytidine [extracellular space] + H+ [extracellular space] => Deoxycytidine [cytosol] + H+ [cytosol]. Deoxycytidine transport in via proton symport, encoded by WP_012383882.1.
- H+ [extracellular space] + D-Lactate [extracellular space] <=> H+ [cytosol] + D-Lactate [cytosol]. D lactate transport via proton symport, encoded by WP_012383571.1.
- Fumarate [extracellular space] + 2 H+ [extracellular space] => Fumarate [cytosol] + 2 H+ [cytosol]. Fumarate transport via proton symport (2 H), encoded by WP_012383197.1.
- D-Glucose [extracellular space] + H+ [extracellular space] => D-Glucose [cytosol] + H+ [cytosol]. D-glucose transport in via proton symport, encoded by WP_012385446.1 or WP_012386199.1.
- Glycolate [extracellular space] + H+ [extracellular space] <=> Glycolate [cytosol] + H+ [cytosol]. Glycolate transport via proton symport, reversible, encoded by WP_012383571.1.
- Glycerol [cytosol] <=> Glycerol [extracellular space]. Glycerol transport via channel, encoded by WP_012386390.1.
- Guanine [extracellular space] <=> Guanine [cytosol]. Guanine transport, no gene assigned.
- H2O [extracellular space] <=> H2O [cytosol]. H2O transport via diffusion, encoded by WP_012385291.1 (can also be spontaneous).
- Hydrogen sulfide [extracellular space] <=> Hydrogen sulfide [cytosol]. H2St, spontaneous (no gene).
- H+ [extracellular space] + L-Lactate [extracellular space] <=> H+ [cytosol] + L-Lactate [cytosol]. L lactate reversible transport via proton symport, encoded by WP_012383571.1.
- 2 H+ [extracellular space] + L-Malate [extracellular space] => 2 H+ [cytosol] + L-Malate [cytosol]. Malate transport via proton symport (2 H), encoded by WP_012383197.1.
- Sodium [cytosol] + H+ [extracellular space] => H+ [cytosol] + Sodium [extracellular space]. Sodium proton antiporter  HNA is 11, encoded by WP_012383592.1 or WP_012384227.1.
- Ammonium [extracellular space] <=> Ammonium [cytosol]. Ammonia reversible transport, spontaneous (no gene).
- Nitric oxide [extracellular space] <=> Nitric oxide [cytosol]. NO transport (diffusion), no gene assigned.
- O2 [extracellular space] <=> O2 [cytosol]. O2 transport  diffusion, spontaneous (no gene).
- H+ [extracellular space] + Phosphate [extracellular space] <=> H+ [cytosol] + Phosphate [cytosol]. Phosphate reversible transport via symport, encoded by WP_012384625.1.
- H+ [extracellular space] + L-Proline [extracellular space] <=> H+ [cytosol] + L-Proline [cytosol]. L proline reversible transport via proton symport, encoded by WP_012383191.1 or WP_012385328.1.
- Spermidine [cytosol] + H+ [extracellular space] => H+ [cytosol] + Spermidine [extracellular space]. Spermidine transport out via proton antiport, no gene assigned.
- 2 H+ [extracellular space] + Succinate [extracellular space] => 2 H+ [cytosol] + Succinate [cytosol]. Succinate transport via proton symport (2 H), encoded by WP_012383197.1.
- H+ [extracellular space] + Succinate [extracellular space] <=> H+ [cytosol] + Succinate [cytosol]. Succinate transport via proton symport, encoded by WP_012386365.1.
- Urea [extracellular space] <=> Urea [cytosol]. Urea transport via facilitate diffusion, no gene assigned.
- H+ [extracellular space] + Uridine [extracellular space] => H+ [cytosol] + Uridine [cytosol]. Uridine transport in via proton symport, encoded by WP_012383882.1.